Pathway: Other glycan degradation - Bacillus rossius redtenbacheri
KEGG pathway bror00511
Organism: Bacillus rossius redtenbacheri (Eukaryotes > Animals > Insects > other Insecta)
The steps and any description are KEGG's general ones. This genome's genes are matched to them by orthology.
Class: Metabolism > Glycan biosynthesis and metabolism

Genes
134534900: alpha-mannosidase 2-like [K01191; EC 3.2.1.24]
134534901: alpha-mannosidase 2-like [K01191; EC 3.2.1.24]
134528230: beta-mannosidase-like [K01192; EC 3.2.1.25]
134531954: beta-mannosidase-like [K01192; EC 3.2.1.25]
134527206: lysosomal acid glucosylceramidase-like [K01201; EC 3.2.1.45]
134533706: lysosomal acid glucosylceramidase-like [K01201; EC 3.2.1.45]
134534712: lysosomal acid glucosylceramidase-like isoform X1 [K01201; EC 3.2.1.45]
134534714: lysosomal acid glucosylceramidase-like [K01201; EC 3.2.1.45]
134534717: lysosomal acid glucosylceramidase-like [K01201; EC 3.2.1.45]
134534842: lysosomal acid glucosylceramidase-like isoform X1 [K01201; EC 3.2.1.45]
134535352: lysosomal acid glucosylceramidase-like [K01201; EC 3.2.1.45]
134535958: putative glucosylceramidase 4 [K01201; EC 3.2.1.45]
134535959: putative glucosylceramidase 4 [K01201; EC 3.2.1.45]
134535960: putative glucosylceramidase 4 [K01201; EC 3.2.1.45]
134536661: lysosomal acid glucosylceramidase-like [K01201; EC 3.2.1.45]
134537345: lysosomal acid glucosylceramidase-like [K01201; EC 3.2.1.45]
134537416: lysosomal acid glucosylceramidase-like [K01201; EC 3.2.1.45]
134541064: putative glucosylceramidase 4 [K01201; EC 3.2.1.45]
134541220: lysosomal acid glucosylceramidase-like isoform X1 [K01201; EC 3.2.1.45]
134541328: lysosomal acid glucosylceramidase-like [K01201; EC 3.2.1.45]
134541390: putative glucosylceramidase 4 [K01201; EC 3.2.1.45]
134541440: lysosomal acid glucosylceramidase-like isoform X1 [K01201; EC 3.2.1.45]
134541441: lysosomal acid glucosylceramidase-like isoform X1 [K01201; EC 3.2.1.45]
134541443: lysosomal acid glucosylceramidase-like [K01201; EC 3.2.1.45]
134541444: lysosomal acid glucosylceramidase-like [K01201; EC 3.2.1.45]
134532893: alpha-L-fucosidase-like [K01206; EC 3.2.1.51]
134538361: alpha-L-fucosidase-like [K01206; EC 3.2.1.51]
134541415: alpha-L-fucosidase-like [K01206; EC 3.2.1.51]
134541657: alpha-L-fucosidase-like [K01206; EC 3.2.1.51]
134541772: alpha-L-fucosidase-like [K01206; EC 3.2.1.51]
ENGase (134532953): cytosolic endo-beta-N-acetylglucosaminidase isoform X1 [K01227; EC 3.2.1.96]
134537006: N(4)-(Beta-N-acetylglucosaminyl)-L-asparaginase isoform X1 [K01444; EC 3.5.1.26]
134540718: beta-galactosidase isoform X1 [K12309; EC 3.2.1.23]
134528481: lysosomal alpha-mannosidase-like [K12311; EC 3.2.1.24]
134532641: lysosomal alpha-mannosidase-like [K12311; EC 3.2.1.24]
134533120: lysosomal alpha-mannosidase-like isoform X1 [K12311; EC 3.2.1.24]
134533385: lysosomal alpha-mannosidase-like [K12311; EC 3.2.1.24]
134533428: lysosomal alpha-mannosidase-like [K12311; EC 3.2.1.24]
134537335: lysosomal alpha-mannosidase-like isoform X1 [K12311; EC 3.2.1.24]
134537422: lysosomal alpha-mannosidase-like [K12311; EC 3.2.1.24]
134539861: lysosomal alpha-mannosidase-like isoform X1 [K12311; EC 3.2.1.24]
Hexo2 (134539570): chitooligosaccharidolytic beta-N-acetylglucosaminidase isoform X1 [K12373; EC 3.2.1.52]
134540474: beta-hexosaminidase subunit alpha-like isoform X1 [K12373; EC 3.2.1.52]
134540476: beta-hexosaminidase subunit alpha-like [K12373; EC 3.2.1.52]
134540478: beta-hexosaminidase subunit beta-like isoform X1 [K12373; EC 3.2.1.52]
Hexo1 (134541110): chitooligosaccharidolytic beta-N-acetylglucosaminidase [K12373; EC 3.2.1.52]
134536002: hexosaminidase D [K14459; EC 3.2.1.52]
134537712: hexosaminidase D-like isoform X1 [K14459; EC 3.2.1.52]
134539449: hexosaminidase D-like [K14459; EC 3.2.1.52]
134540675: hexosaminidase D-like [K14459; EC 3.2.1.52]
134532547: non-lysosomal glucosylceramidase isoform X1 [K17108; EC 3.2.1.45]
134529928: probable beta-hexosaminidase fdl [K20730; EC 3.2.1.52]
134530562: probable beta-hexosaminidase fdl isoform X1 [K20730; EC 3.2.1.52]
